One subsystem of AGORA2 Collinsella massiliensis An5, a genome-scale metabolic model of Collinsella massiliensis An5, version 2.01: 106 reactions and 104 genes.

- 1,2-Diacyl-sn-glycerol (dioctadecanoyl, n-C18:0) [extracellular space] → 1,2-Diacyl-sn-glycerol (dioctadecanoyl, n-C18:0) [cytosol]. 1,2 diacylglycerol transport (extracellular to cytoplasm, n-C18:0), no gene assigned.
- 2-Demethylmenaquinone 8 [extracellular space] + ATP [cytosol] + Water [cytosol] → 2-Demethylmenaquinone 8 [cytosol] + ADP [cytosol] + proton [cytosol] + hydrogenphosphate [cytosol]. 2-Demethylmenaquinone 8 uptake via ABC transporter, no gene assigned.
- Acetaldehyde [extracellular space] ⇌ Acetaldehyde [cytosol]. Acetaldehyde Reversible Transport, no gene assigned.
- N-acetyl-D-glucosamine [extracellular space] + Phosphoenolpyruvate [cytosol] → N-acetyl-D-glucosamine 6-phosphate(2-) [cytosol] + Pyruvate [cytosol]. N-Acetyl-D-glucosamine transport via PEP:Pyr PTS (EC 2.7.1.69), encoded by unknown gene and (B5G02_RS07050 or B5G02_RS03510) and unknown gene and B5G02_RS03515.
- Acetate [extracellular space] ⇌ Acetate [cytosol]. acetate transporter, no gene assigned.
- Adenosylcobalamin [extracellular space] + ATP [cytosol] + Water [cytosol] → Adenosylcobalamin [cytosol] + ADP [cytosol] + proton [cytosol] + hydrogenphosphate [cytosol]. Adenosylcobalamin transport via ABC system, encoded by B5G02_RS09350 and unknown gene and B5G02_RS09345.
- L-alanyl-L-aspartate [extracellular space] + ATP [cytosol] + Water [cytosol] → ADP [cytosol] + L-alanyl-L-aspartate [cytosol] + proton [cytosol] + hydrogenphosphate [cytosol]. L-alanyl-L-aspartate transport via ABC system, encoded by (B5G02_RS00220 or B5G02_RS05145) or (B5G02_RS00225 or B5G02_RS05150) or (B5G02_RS03535 or B5G02_RS00240 or B5G02_RS05615) or B5G02_RS06290.
- L-alanyl-L-glutamine [extracellular space] + ATP [cytosol] + Water [cytosol] → ADP [cytosol] + L-alanyl-L-glutamine [cytosol] + proton [cytosol] + hydrogenphosphate [cytosol]. L-alanyl-L-glutamine transport via ABC system, encoded by (B5G02_RS00220 or B5G02_RS05145) or (B5G02_RS05150 or B5G02_RS00225) or (B5G02_RS03535 or B5G02_RS05615 or B5G02_RS00240) or B5G02_RS06290.
- L-alanyl-L-glutamate [extracellular space] + ATP [cytosol] + Water [cytosol] → ADP [cytosol] + L-alanyl-L-glutamate [cytosol] + proton [cytosol] + hydrogenphosphate [cytosol]. L-alanyl-L-glutamate transport via ABC system, encoded by (B5G02_RS00220 or B5G02_RS05145) or (B5G02_RS00225 or B5G02_RS05150) or (B5G02_RS03535 or B5G02_RS05615 or B5G02_RS00240) or B5G02_RS06290.
- L-alanylglycine [extracellular space] + ATP [cytosol] + Water [cytosol] → ADP [cytosol] + L-alanylglycine [cytosol] + proton [cytosol] + hydrogenphosphate [cytosol]. L-alanylglycine transport via ABC system, encoded by (B5G02_RS05145 or B5G02_RS00220) or (B5G02_RS00225 or B5G02_RS05150) or (B5G02_RS05615 or B5G02_RS00240 or B5G02_RS03535) or B5G02_RS06290.
- L-alanyl-L-histidine [extracellular space] + ATP [cytosol] + Water [cytosol] → ADP [cytosol] + L-alanyl-L-histidine [cytosol] + proton [cytosol] + hydrogenphosphate [cytosol]. L-alanyl-L-histidine transport via ABC system, encoded by (B5G02_RS00220 or B5G02_RS05145) or (B5G02_RS00225 or B5G02_RS05150) or (B5G02_RS03535 or B5G02_RS00240 or B5G02_RS05615) or B5G02_RS06290.
- L-alanyl-L-leucine [extracellular space] + ATP [cytosol] + Water [cytosol] → ADP [cytosol] + L-alanyl-L-leucine [cytosol] + proton [cytosol] + hydrogenphosphate [cytosol]. L-alanyl-L-leucine transport via ABC system, encoded by (B5G02_RS05145 or B5G02_RS00220) or (B5G02_RS00225 or B5G02_RS05150) or (B5G02_RS05615 or B5G02_RS00240 or B5G02_RS03535) or B5G02_RS06290.
- L-alanyl-L-threonine [extracellular space] + ATP [cytosol] + Water [cytosol] → ADP [cytosol] + L-alanyl-L-threonine [cytosol] + proton [cytosol] + hydrogenphosphate [cytosol]. L-alanyl-L-threonine transport via ABC system, encoded by (B5G02_RS00220 or B5G02_RS05145) or (B5G02_RS05150 or B5G02_RS00225) or (B5G02_RS00240 or B5G02_RS05615 or B5G02_RS03535) or B5G02_RS06290.
- L-alanine [extracellular space] + proton [extracellular space] ⇌ L-alanine [cytosol] + proton [cytosol]. L-Alanine Reversible Transport via Proton Symport, no gene assigned.
- Arbutin [extracellular space] + Phosphoenolpyruvate [cytosol] → Arbutin 6-phosphate [cytosol] + Pyruvate [cytosol]. arbutin transport via PEP:Pyr PTS, encoded by B5G02_RS03515 and (B5G02_RS07765 or B5G02_RS00400 or B5G02_RS07755) and (B5G02_RS07755 or B5G02_RS07765 or B5G02_RS00400) and (B5G02_RS00400 or B5G02_RS07765 or B5G02_RS07755) and (B5G02_RS07050 or B5G02_RS03510).
- L-arabinose [extracellular space] + ATP [cytosol] + Water [cytosol] → ADP [cytosol] + L-arabinose [cytosol] + proton [cytosol] + hydrogenphosphate [cytosol]. L-arabinose transport via ABC system (EC 3.6.3.17), encoded by ((B5G02_RS03775 or B5G02_RS05305) and B5G02_RS03780 and B5G02_RS05300) or (B5G02_RS03765 or B5G02_RS05325).
- L-asparagine [extracellular space] + proton [extracellular space] ⇌ L-asparagine [cytosol] + proton [cytosol]. L-asparagine reversible transport via proton symport, no gene assigned.
- calcium(2+) [extracellular space] + proton [cytosol] → calcium(2+) [cytosol] + proton [extracellular space]. Calcium transport via proton antiport, irreversible, no gene assigned.
- ATP [cytosol] + Cob(I)alamin [extracellular space] + Water [cytosol] → ADP [cytosol] + Cob(I)alamin [cytosol] + proton [cytosol] + hydrogenphosphate [cytosol]. Cob(1)alamin transport via ABC system (EC 3.6.3.33), encoded by B5G02_RS09345 and B5G02_RS09350 and unknown genes.
- ATP [cytosol] + Cob(II)alamin [extracellular space] + Water [cytosol] → ADP [cytosol] + Cob(II)alamin [cytosol] + proton [cytosol] + hydrogenphosphate [cytosol]. Cob(II)alamin transport via ABC system, encoded by unknown gene and B5G02_RS09350 and B5G02_RS09345.
- ATP [cytosol] + Cadmium [cytosol] + Water [cytosol] → ADP [cytosol] + Cadmium [extracellular space] + proton [cytosol] + hydrogenphosphate [cytosol]. cadmium transport out via ABC system (EC 3.6.3.3, 3.6.3.46), encoded by B5G02_RS04630 or B5G02_RS05230 or B5G02_RS06195.
- cellobiose [extracellular space] + Phosphoenolpyruvate [cytosol] → 6-Phospho-beta-D-glucosyl-(1,4)-D-glucose [cytosol] + Pyruvate [cytosol]. cellobiose transport via PEPPyr PTS, encoded by ((B5G02_RS00315 or B5G02_RS02395 or B5G02_RS04855 or B5G02_RS00820 or B5G02_RS08240 or B5G02_RS07065 or B5G02_RS07395) and (B5G02_RS07405 or B5G02_RS07060)) or (B5G02_RS00320 or B5G02_RS04850 or B5G02_RS02410 or B5G02_RS00825 or B5G02_RS08245 or B5G02_RS07070).
- ATP [cytosol] + L-cysteinylglycine [extracellular space] + Water [cytosol] → ADP [cytosol] + L-cysteinylglycine [cytosol] + proton [cytosol] + hydrogenphosphate [cytosol]. L-cysteinylglycine transport via ABC system, encoded by (B5G02_RS05145 or B5G02_RS00220) or (B5G02_RS00225 or B5G02_RS05150) or (B5G02_RS03535 or B5G02_RS00240 or B5G02_RS05615) or B5G02_RS06290.
- Carbon dioxide [extracellular space] ⇌ Carbon dioxide [cytosol]. CO2 Transporter via Diffusion, no gene assigned.
- Co2+ [cytosol] ⇌ Co2+ [extracellular space]. cobalt transport in/out via permease (no H+), encoded by B5G02_RS08670 or B5G02_RS07560.
- meso-2,6-Diaminoheptanedioate [extracellular space] + ATP [cytosol] + Water [cytosol] → meso-2,6-Diaminoheptanedioate [cytosol] + ADP [cytosol] + proton [cytosol] + hydrogenphosphate [cytosol]. M-diaminopimelic acid ABC transport, no gene assigned.
- ATP [cytosol] + 2-deoxy-D-ribose [extracellular space] + Water [cytosol] → ADP [cytosol] + 2-deoxy-D-ribose [cytosol] + proton [cytosol] + hydrogenphosphate [cytosol]. Deoxyribose transport via ABC system, encoded by unknown gene and B5G02_RS01210 and unknown gene and B5G02_RS01215.
- Ethanol [extracellular space] + proton [extracellular space] ⇌ Ethanol [cytosol] + proton [cytosol]. ethanol reversible transport via proton symport, no gene assigned.
- ATP [cytosol] + Fe2+ [extracellular space] + Water [cytosol] → ADP [cytosol] + Fe2+ [cytosol] + proton [cytosol] + hydrogenphosphate [cytosol]. iron (II) transport via ABC system, encoded by B5G02_RS02040 or B5G02_RS01540.
- ATP [cytosol] + Fe3+ [extracellular space] + Water [cytosol] → ADP [cytosol] + Fe3+ [cytosol] + proton [cytosol] + hydrogenphosphate [cytosol]. iron (III) transport via ABC system (EC 3.6.3.30), no gene assigned.
- Folate [extracellular space] + proton [extracellular space] ⇌ Folate [cytosol] + proton [cytosol]. Folate Transport via Proton Symport, no gene assigned.
- Formate [extracellular space] ⇌ Formate [cytosol]. formate transport via diffusion, no gene assigned.
- D-Fructose [extracellular space] + Phosphoenolpyruvate [cytosol] → D-Fructose 1-phosphate [cytosol] + Pyruvate [cytosol]. D-fructose transport via PEP:Pyr PTS, encoded by (B5G02_RS08200 or B5G02_RS02660) and B5G02_RS03515 and (B5G02_RS08200 or B5G02_RS02660) and (B5G02_RS08200 or B5G02_RS02660 or B5G02_RS08210) and (B5G02_RS07050 or B5G02_RS03510).
- galactitol [extracellular space] + Phosphoenolpyruvate [cytosol] → Galactitol 1-phosphate [cytosol] + Pyruvate [cytosol]. Galactitol transport via PEP:Pyr PTS, encoded by unknown gene and (B5G02_RS03510 or B5G02_RS07050) and B5G02_RS08835 and B5G02_RS03515 and B5G02_RS00065.
- D-Glucosamine [extracellular space] + Phosphoenolpyruvate [cytosol] → D-Glucosamine 6-phosphate [cytosol] + Pyruvate [cytosol]. D-glucosamine transport via PEP:Pyr PTS, encoded by (B5G02_RS07050 or B5G02_RS03510) and B5G02_RS03515.
- ATP [cytosol] + D-glucose [extracellular space] + Water [cytosol] → ADP [cytosol] + D-glucose [cytosol] + proton [cytosol] + hydrogenphosphate [cytosol]. D-glucose transport via ABC system (EC 3.6.3.17), encoded by ((B5G02_RS05305 or B5G02_RS03775) and B5G02_RS05300 and B5G02_RS03780) or (B5G02_RS05325 or B5G02_RS03765).
- D-glucose [extracellular space] + Phosphoenolpyruvate [cytosol] → D-Glucose 6-phosphate [cytosol] + Pyruvate [cytosol]. D-glucose transport via PEP:Pyr PTS, encoded by unknown gene and B5G02_RS03515 and unknown genes and (B5G02_RS07050 or B5G02_RS03510).
- ATP [cytosol] + Glycyl-L-asparagine [extracellular space] + Water [cytosol] → ADP [cytosol] + Glycyl-L-asparagine [cytosol] + proton [cytosol] + hydrogenphosphate [cytosol]. Glycyl-L-asparagine transport via ABC system, encoded by (B5G02_RS00220 or B5G02_RS05145) or (B5G02_RS05150 or B5G02_RS00225) or (B5G02_RS05615 or B5G02_RS00240 or B5G02_RS03535) or B5G02_RS06290.
- ATP [cytosol] + Glycyl-L-aspartate [extracellular space] + Water [cytosol] → ADP [cytosol] + Glycyl-L-aspartate [cytosol] + proton [cytosol] + hydrogenphosphate [cytosol]. Glycyl-L-aspartate transport via ABC system, encoded by (B5G02_RS05145 or B5G02_RS00220) or (B5G02_RS00225 or B5G02_RS05150) or (B5G02_RS03535 or B5G02_RS00240 or B5G02_RS05615) or B5G02_RS06290.
- ATP [cytosol] + Gly-Cys [extracellular space] + Water [cytosol] → ADP [cytosol] + Gly-Cys [cytosol] + proton [cytosol] + hydrogenphosphate [cytosol]. Gly-Cys ABC transporter, encoded by (B5G02_RS00220 or B5G02_RS05145) or (B5G02_RS00225 or B5G02_RS05150) or (B5G02_RS03535 or B5G02_RS05615 or B5G02_RS00240) or B5G02_RS06290.
- ATP [cytosol] + Glycyl-L-glutamine [extracellular space] + Water [cytosol] → ADP [cytosol] + Glycyl-L-glutamine [cytosol] + proton [cytosol] + hydrogenphosphate [cytosol]. Glycyl-L-glutamine transport via ABC system, encoded by (B5G02_RS05145 or B5G02_RS00220) or (B5G02_RS05150 or B5G02_RS00225) or (B5G02_RS03535 or B5G02_RS00240 or B5G02_RS05615) or B5G02_RS06290.
- ATP [cytosol] + Glycyl-L-glutamate [extracellular space] + Water [cytosol] → ADP [cytosol] + Glycyl-L-glutamate [cytosol] + proton [cytosol] + hydrogenphosphate [cytosol]. Glycyl-L-glutamate transport via ABC system, encoded by (B5G02_RS05145 or B5G02_RS00220) or (B5G02_RS05150 or B5G02_RS00225) or (B5G02_RS05615 or B5G02_RS00240 or B5G02_RS03535) or B5G02_RS06290.
- Glycylleucine [extracellular space] + proton [extracellular space] → Glycylleucine [cytosol] + proton [cytosol]. Transport of Glycylleucine by the Apical Pept1 Amino Acid Transporters, encoded by (B5G02_RS00220 or B5G02_RS05145) or (B5G02_RS00225 or B5G02_RS05150) or (B5G02_RS03535 or B5G02_RS00240 or B5G02_RS05615) or B5G02_RS06290.
- ATP [cytosol] + Glycyl-L-methionine [extracellular space] + Water [cytosol] → ADP [cytosol] + Glycyl-L-methionine [cytosol] + proton [cytosol] + hydrogenphosphate [cytosol]. Glycyl-L-methionine transport via ABC system, encoded by (B5G02_RS00220 or B5G02_RS05145) or (B5G02_RS00225 or B5G02_RS05150) or (B5G02_RS05615 or B5G02_RS00240 or B5G02_RS03535) or B5G02_RS06290.
- ATP [cytosol] + Glycylphenylalanine [extracellular space] + Water [cytosol] → ADP [cytosol] + Glycylphenylalanine [cytosol] + proton [cytosol] + hydrogenphosphate [cytosol]. Glycyl-L-phenylalanine transport via ABC system, encoded by (B5G02_RS05145 or B5G02_RS00220) or (B5G02_RS05150 or B5G02_RS00225) or (B5G02_RS03535 or B5G02_RS00240 or B5G02_RS05615) or B5G02_RS06290.
- ATP [cytosol] + Glycylproline [extracellular space] + Water [cytosol] → ADP [cytosol] + Glycylproline [cytosol] + proton [cytosol] + hydrogenphosphate [cytosol]. Glycyl-L-proline transport via ABC system, encoded by (B5G02_RS00220 or B5G02_RS05145) or (B5G02_RS05150 or B5G02_RS00225) or (B5G02_RS00240 or B5G02_RS05615 or B5G02_RS03535) or B5G02_RS06290.
- ATP [cytosol] + Glycyl-L-tyrosine [extracellular space] + Water [cytosol] → ADP [cytosol] + Glycyl-L-tyrosine [cytosol] + proton [cytosol] + hydrogenphosphate [cytosol]. Glycyl-L-tyrosine transport via ABC system, encoded by (B5G02_RS00220 or B5G02_RS05145) or (B5G02_RS00225 or B5G02_RS05150) or (B5G02_RS00240 or B5G02_RS05615 or B5G02_RS03535) or B5G02_RS06290.
- Water [extracellular space] ⇌ Water [cytosol]. H2O Transport via Diffusion, no gene assigned.
- ATP [cytosol] + Water [cytosol] + Protoheme [extracellular space] → ADP [cytosol] + proton [cytosol] + Protoheme [cytosol] + hydrogenphosphate [cytosol]. Heme transport via ABC system (EC 3.6.3.41), no gene assigned.
- ATP [cytosol] + Water [cytosol] + Hg2+ [cytosol] → ADP [cytosol] + proton [cytosol] + Hg2+ [extracellular space] + hydrogenphosphate [cytosol]. Mercury (Hg+2) ABC transporter, encoded by B5G02_RS06195 or B5G02_RS05230 or B5G02_RS04630.
- Hypoxanthine [extracellular space] ⇌ Hypoxanthine [cytosol]. Hypoxanthine Transport, encoded by B5G02_RS02870.
- ATP [cytosol] + Water [cytosol] + L-isoleucine [extracellular space] → ADP [cytosol] + proton [cytosol] + L-isoleucine [cytosol] + hydrogenphosphate [cytosol]. L-isoleucine transport via ABC system, encoded by B5G02_RS06950 or B5G02_RS06970 or B5G02_RS06960 or (B5G02_RS06955 or B5G02_RS07440) or B5G02_RS06965.
- proton [extracellular space] + L-isoleucine [extracellular space] ⇌ proton [cytosol] + L-isoleucine [cytosol]. L-isoleucine reversible transport via proton symport, encoded by B5G02_RS00890.
- lanosterol [extracellular space] ⇌ lanosterol [cytosol]. Lanosterol transport, no gene assigned.
- ATP [cytosol] + Water [cytosol] + L-leucine [extracellular space] → ADP [cytosol] + proton [cytosol] + L-leucine [cytosol] + hydrogenphosphate [cytosol]. L-leucine transport via ABC system, encoded by B5G02_RS06950 or B5G02_RS06970 or B5G02_RS06960 or (B5G02_RS07440 or B5G02_RS06955) or B5G02_RS06965.
- proton [extracellular space] + L-leucine [extracellular space] ⇌ proton [cytosol] + L-leucine [cytosol]. L-leucine reversible transport via proton symport, encoded by B5G02_RS00890.
- proton [extracellular space] + L-lysine [extracellular space] ⇌ proton [cytosol] + L-lysine [cytosol]. L-lysine reversible transport via proton symport, no gene assigned.
- ATP [cytosol] + Water [cytosol] + Maltose [extracellular space] → ADP [cytosol] + proton [cytosol] + Maltose [cytosol] + hydrogenphosphate [cytosol]. maltose transport via ABC system (EC 3.6.3.19), encoded by ((B5G02_RS03775 or B5G02_RS05305) and B5G02_RS05300 and B5G02_RS03780) or (B5G02_RS03765 or B5G02_RS05325).
- Maltose [extracellular space] + Phosphoenolpyruvate [cytosol] → Maltose 6-phosphate [cytosol] + Pyruvate [cytosol]. maltose transport via PEP:Pyr PTS, encoded by (B5G02_RS03510 or B5G02_RS07050) and B5G02_RS03515 and unknown genes.
- ATP [cytosol] + Water [cytosol] + mannotriose (beta-1,4) [extracellular space] → ADP [cytosol] + proton [cytosol] + mannotriose (beta-1,4) [cytosol] + hydrogenphosphate [cytosol]. mannotriose transport via ABC transporter, no gene assigned.
- D-Mannose [extracellular space] + Phosphoenolpyruvate [cytosol] → D-Mannose 6-phosphate [cytosol] + Pyruvate [cytosol]. D-mannose transport via PEP:Pyr PTS, encoded by (B5G02_RS09835 or B5G02_RS08460 or B5G02_RS01885 or B5G02_RS05240 or B5G02_RS08950 or B5G02_RS09180 or B5G02_RS07350 or B5G02_RS05515) or ((B5G02_RS07345 or B5G02_RS05520 or B5G02_RS08480 or B5G02_RS09825 or B5G02_RS08960 or B5G02_RS00480) and (B5G02_RS03510 or B5G02_RS07050) and (B5G02_RS05520 or B5G02_RS08485 or B5G02_RS09820 or B5G02_RS00480) and B5G02_RS03515 and (B5G02_RS08955 or B5G02_RS05510 or B5G02_RS01890 or B5G02_RS05235 or B5G02_RS09185 or B5G02_RS08465 or B5G02_RS09830)).
- ATP [cytosol] + Water [cytosol] + L-methionyl-L-alanine [extracellular space] → ADP [cytosol] + proton [cytosol] + L-methionyl-L-alanine [cytosol] + hydrogenphosphate [cytosol]. L-methionyl-L-alanine transport via ABC system, encoded by (B5G02_RS05145 or B5G02_RS00220) or (B5G02_RS00225 or B5G02_RS05150) or (B5G02_RS05615 or B5G02_RS00240 or B5G02_RS03535) or B5G02_RS06290.
- ATP [cytosol] + Water [cytosol] + D-Methionine [extracellular space] → ADP [cytosol] + proton [cytosol] + D-Methionine [cytosol] + hydrogenphosphate [cytosol]. D-methionine transport via ABC system, encoded by B5G02_RS07275 and B5G02_RS07280 and unknown gene.
- ATP [cytosol] + Water [cytosol] + L-Methionine Sulfoxide [extracellular space] → ADP [cytosol] + proton [cytosol] + L-Methionine Sulfoxide [cytosol] + hydrogenphosphate [cytosol]. L-methionine S-oxide transport via ABC system, encoded by unknown gene and B5G02_RS07275 and B5G02_RS07280.
- ATP [cytosol] + Water [cytosol] + L-methionine-R-sulfoxide [extracellular space] → ADP [cytosol] + proton [cytosol] + L-methionine-R-sulfoxide [cytosol] + hydrogenphosphate [cytosol]. L-methionine R-oxide transport via ABC system, encoded by B5G02_RS07280 and B5G02_RS07275 and unknown gene.
- ATP [cytosol] + Water [cytosol] + L-methionine [extracellular space] → ADP [cytosol] + proton [cytosol] + L-methionine [cytosol] + hydrogenphosphate [cytosol]. L-methionine transport via ABC system, encoded by unknown gene and B5G02_RS07280 and B5G02_RS07275.
- D-Mannitol [extracellular space] + Phosphoenolpyruvate [cytosol] → D-Mannitol 1-phosphate [cytosol] + Pyruvate [cytosol]. mannitol transport via PEP:Pyr PTS, encoded by unknown genes and B5G02_RS03515 and unknown gene and (B5G02_RS03510 or B5G02_RS07050).
- proton [extracellular space] + Mn2+ [extracellular space] → proton [cytosol] + Mn2+ [cytosol]. manganese transport in via proton symport, encoded by B5G02_RS08265.
- proton [cytosol] + Nicotinate [cytosol] ⇌ proton [extracellular space] + Nicotinate [extracellular space]. Nicotinic acid transport by proton symport reversible, no gene assigned.
- proton [extracellular space] + Sodium [cytosol] ⇌ proton [cytosol] + Sodium [extracellular space]. Sodium Proton Antiporter (H:Na Is 1:1), encoded by B5G02_RS00685.
- Ammonium [extracellular space] ⇌ Ammonium [cytosol]. Transport of Ammonium ion (EC 3.2.1.18), no gene assigned.
- ATP [cytosol] + Water [cytosol] + Nitrate [extracellular space] → ADP [cytosol] + proton [cytosol] + Nitrate [cytosol] + hydrogenphosphate [cytosol]. nitrate transport via ABC system, encoded by B5G02_RS04675.
- O2 [extracellular space] → O2 [cytosol]. O2 transport in via diffusion, no gene assigned.
- ATP [cytosol] + Water [cytosol] + Lead [cytosol] → ADP [cytosol] + proton [cytosol] + Lead [extracellular space] + hydrogenphosphate [cytosol]. Lead (Pb+2) ABC transporter, encoded by B5G02_RS04630 or B5G02_RS06195 or B5G02_RS05230.
- ATP [cytosol] + Water [cytosol] + hydrogenphosphate [extracellular space] → ADP [cytosol] + proton [cytosol] + 2 hydrogenphosphate [cytosol]. phosphate transport via ABC system (EC 3.6.3.27), encoded by (B5G02_RS02070 or B5G02_RS02075) and B5G02_RS02080 and B5G02_RS02085 and B5G02_RS02090.
- proton [extracellular space] + hydrogenphosphate [extracellular space] ⇌ proton [cytosol] + hydrogenphosphate [cytosol]. Transport of Orthophosphate (EC 3.2.1.18), encoded by B5G02_RS03685.
- ATP [cytosol] + Water [cytosol] + (R)-Pantothenate [extracellular space] → ADP [cytosol] + proton [cytosol] + hydrogenphosphate [cytosol] + (R)-Pantothenate [cytosol]. Pantothenate transport via ECF transporter, no gene assigned.
- proton [cytosol] + Diphosphate [cytosol] → proton [extracellular space] + Diphosphate [extracellular space]. Diphosphate export via proton symport, encoded by B5G02_RS03685.
- ATP [cytosol] + Water [cytosol] + Ubiquinone-8 [extracellular space] → ADP [cytosol] + proton [cytosol] + hydrogenphosphate [cytosol] + Ubiquinone-8 [cytosol]. Ubiquinone-8 uptake via ABC transporter, no gene assigned.
- proton [extracellular space] + Riboflavin [extracellular space] ⇌ proton [cytosol] + Riboflavin [cytosol]. riboflavin transport in via proton symport reversible, encoded by B5G02_RS07470.
- Phosphoenolpyruvate [cytosol] + Salicin [extracellular space] → Pyruvate [cytosol] + Salicin 6-phosphate [cytosol]. salicin transport via PEP:Pyr PTS, encoded by (B5G02_RS07755 or B5G02_RS00400 or B5G02_RS07765) and (B5G02_RS00400 or B5G02_RS07765 or B5G02_RS07755) and (B5G02_RS03510 or B5G02_RS07050) and (B5G02_RS07755 or B5G02_RS00400 or B5G02_RS07765) and B5G02_RS03515.
- Phosphoenolpyruvate [cytosol] + D-glucitol [extracellular space] → Pyruvate [cytosol] + D-Sorbitol 6-phosphate [cytosol]. D sorbitol transport via PEPPyr PTS, encoded by unknown gene and B5G02_RS03515 and unknown genes and (B5G02_RS07050 or B5G02_RS03510).
- proton [extracellular space] + D-glucitol [extracellular space] ⇌ proton [cytosol] + D-glucitol [cytosol]. D sorbitol transport in via proton symport, no gene assigned.
- ATP [cytosol] + Water [cytosol] + Siroheme [extracellular space] → ADP [cytosol] + proton [cytosol] + hydrogenphosphate [cytosol] + Siroheme [cytosol]. Siroheme transport via ABC system, no gene assigned.
- proton [extracellular space] + sulfate [extracellular space] ⇌ proton [cytosol] + sulfate [cytosol]. sulfate transport in via proton symport, no gene assigned.
- ATP [cytosol] + Water [cytosol] + Spermidine [extracellular space] → ADP [cytosol] + proton [cytosol] + hydrogenphosphate [cytosol] + Spermidine [cytosol]. spermidine transport via ABC system (EC 3.6.3.31), no gene assigned.
- proton [extracellular space] + Succinate [extracellular space] ⇌ proton [cytosol] + Succinate [cytosol]. succinate transport via proton symport, no gene assigned.
- Phosphoenolpyruvate [cytosol] + Sucrose [extracellular space] → Pyruvate [cytosol] + Sucrose 6-phosphate [cytosol]. sucrose transport via PEP:Pyr PTS (EC 2.7.1.69), encoded by unknown gene and B5G02_RS03515 and (B5G02_RS03510 or B5G02_RS07050) and unknown gene.
- ATP [cytosol] + Water [cytosol] + Taurine [extracellular space] → ADP [cytosol] + proton [cytosol] + hydrogenphosphate [cytosol] + Taurine [cytosol]. taurine transport via ABC system (EC 3.6.3.36), encoded by B5G02_RS04675.
- proton [cytosol] + Thiamin [extracellular space] ⇌ proton [extracellular space] + Thiamin [cytosol]. Thiamine Transport in via Proton Antiport, no gene assigned.
- Phosphoenolpyruvate [cytosol] + Trehalose [extracellular space] → Pyruvate [cytosol] + alpha,alpha-Trehalose 6-phosphate [cytosol]. trehalose transport via PEP:Pyr PTS (EC 2.7.1.69), encoded by B5G02_RS03515 and B5G02_RS06085 and B5G02_RS06085 and (B5G02_RS03510 or B5G02_RS07050).
- proton [extracellular space] + L-tryptophan [extracellular space] ⇌ proton [cytosol] + L-tryptophan [cytosol]. L-tryptophan reversible transport via proton symport, no gene assigned.
- ATP [cytosol] + Water [cytosol] + L-valine [extracellular space] → ADP [cytosol] + proton [cytosol] + hydrogenphosphate [cytosol] + L-valine [cytosol]. L-valine transport via ABC system, encoded by B5G02_RS06950 or B5G02_RS06970 or B5G02_RS06960 or (B5G02_RS07440 or B5G02_RS06955) or B5G02_RS06965.
- proton [extracellular space] + L-valine [extracellular space] ⇌ proton [cytosol] + L-valine [cytosol]. L-valine reversible transport via proton symport, encoded by B5G02_RS00890.
- ATP [cytosol] + Water [cytosol] + xylitol [extracellular space] → ADP [cytosol] + proton [cytosol] + hydrogenphosphate [cytosol] + xylitol [cytosol]. D-xylitol transport via ABC system, no gene assigned.
- L-arginine [extracellular space] + Ornithine [cytosol] ⇌ L-arginine [cytosol] + Ornithine [extracellular space]. Y+Lat2 Utilized Transport, encoded by B5G02_RS04970 or B5G02_RS06525 or B5G02_RS05105 or B5G02_RS00115 or B5G02_RS05675 or B5G02_RS06485.
- Chloride [extracellular space] ⇌ Chloride [cytosol]. Major Facilitator(MFS) TCDB:2.A.1.14.6, encoded by B5G02_RS03715.
- ATP [cytosol] + Cu2+ [extracellular space] + Water [cytosol] → ADP [cytosol] + Cu2+ [cytosol] + proton [cytosol] + hydrogenphosphate [cytosol]. Copper transport via ABC system (EC 3.6.3.4), encoded by B5G02_RS06195 or B5G02_RS05230 or B5G02_RS04630.
- ATP [cytosol] + Cu2+ [cytosol] + Water [cytosol] → ADP [cytosol] + Cu2+ [extracellular space] + proton [cytosol] + hydrogenphosphate [cytosol]. Copper export via ATPase (EC 3.6.3, 3.6.3.4), encoded by B5G02_RS06195 or B5G02_RS05230 or B5G02_RS04630.
- potassium [extracellular space] ⇌ potassium [cytosol]. potassium transport via uniport reversible (facilitated diffusion), no gene assigned.
- proton [extracellular space] + potassium [cytosol] → proton [cytosol] + potassium [extracellular space]. potassium proton antiporter irreversible, encoded by B5G02_RS06745 or B5G02_RS06750.
- proton [extracellular space] + potassium [extracellular space] + Zinc [cytosol] ⇌ proton [cytosol] + potassium [cytosol] + Zinc [extracellular space]. Zinc transport out via antiport, no gene assigned.
- ATP [cytosol] + Water [cytosol] + magnesium [extracellular space] → ADP [cytosol] + proton [cytosol] + magnesium [cytosol] + hydrogenphosphate [cytosol]. magnesium transport via ABC system (EC 3.6.3.2), no gene assigned.
- magnesium [cytosol] ⇌ magnesium [extracellular space]. magnesium transport in/out via permease (no H+), encoded by B5G02_RS08670 or B5G02_RS07560.
- ATP [cytosol] + Water [cytosol] + D-ribose [cytosol] → ADP [cytosol] + proton [cytosol] + hydrogenphosphate [cytosol] + D-ribose [extracellular space]. D-ribose transport out via ABC system, encoded by unknown genes and B5G02_RS01210 and B5G02_RS01215.
- ATP [cytosol] + Water [cytosol] + D-ribose [extracellular space] → ADP [cytosol] + proton [cytosol] + hydrogenphosphate [cytosol] + D-ribose [cytosol]. D-ribose transport via ABC system (EC 3.6.3.17), encoded by B5G02_RS01215 and unknown genes and B5G02_RS01210.

Subsystem: Transport, extracellular